PTK6 Regulates RHO GTPases, RAS GTPase and MAP kinases

Organism: Drosophila melanogaster
Source: Reactome R-DME-8849471

Inferred computationally, by protein orthology, from the curated human pathway; names of forms and residue numbers follow that pathway's proteins.

Part of: Signaling by PTK6

PMID: 18829532, 17483331, 15572663, 22084245

Steps, following the curated links (steps without a link are placed after those that make their inputs):

Step 1. RASA1 binds RAS:GTP
p21 RAS:GTP [plasma membrane] + vap [cytosol] -> p21 RAS:GTP:RASA1 [plasma membrane]
Where:
  p21 RAS:GTP = complex of mature p21 RAS, GTP
  mature p21 RAS = any of S-Farn-Me-PalmS KRAS4A (Ras85D), S-Farn-Me PalmS NRAS (Ras85D), S-Farn-Me-2xPalmS HRAS (Ras85D), S-Farn-Me KRAS4B (Ras85D)
  S-Farn-Me-PalmS KRAS4A (Ras85D): with S-farnesyl-L-cysteine methyl ester at 186, S-palmitoyl-L-cysteine at 180
  S-Farn-Me PalmS NRAS (Ras85D): with S-farnesyl-L-cysteine methyl ester at 186, S-palmitoyl-L-cysteine at 181
  S-Farn-Me-2xPalmS HRAS (Ras85D): with S-farnesyl-L-cysteine methyl ester at 186, S-palmitoyl-L-cysteine at 181, S-palmitoyl-L-cysteine at 184
  S-Farn-Me KRAS4B (Ras85D): with S-farnesyl-L-cysteine methyl ester at 185
  p21 RAS:GTP:RASA1 = complex of p21 RAS:GTP, vap
PMID: 23443682, 12787671, 9302992, 9219684
Followed by: step 2

Step 2. RASA1 stimulates RAS GTPase activity
p21 RAS:GTP:RASA1 [plasma membrane] -> p21 RAS:GDP [plasma membrane] + vap [cytosol]
Catalyst: p21 RAS:GTP:RASA1 [plasma membrane], GTPase activity (active unit: vap) (EC 3.6.5.-)
Negative regulators: p-Y1105-ARHGAP35:RASA1 [cytosol]
Where:
  p21 RAS:GDP = complex of mature p21 RAS, GDP
  p-Y1105-ARHGAP35:RASA1 = complex of phospho-RhoGAPp190, vap
  phospho-RhoGAPp190: with O4'-phospho-L-tyrosine at 1105
PMID: 23443682

Step 3. ARHGAP35 binds RHOA:GTP
phospho-RhoGAPp190 [cytosol] + RHOA:GTP [plasma membrane] -> p-Y1105-ARHGAP35:RHOA:GTP [cytosol]
Where:
  RHOA:GTP = complex of GTP, RHOA (Rho1)
  p-Y1105-ARHGAP35:RHOA:GTP = complex of phospho-RhoGAPp190, RHOA:GTP
PMID: 18829532, 9407060, 16308318
Followed by: step 4

Step 4. ARHGAP35 stimulates RHOA GTPase activity
p-Y1105-ARHGAP35:RHOA:GTP [cytosol] -> RHOA:GDP [plasma membrane] + phospho-RhoGAPp190 [cytosol] + Pi [cytosol]
Catalyst: p-Y1105-ARHGAP35:RHOA:GTP [cytosol], GTPase activity (active unit: RHOA (Rho1)) (EC 3.6.5.-)
Where:
  RHOA:GDP = complex of RHOA (Rho1), GDP
PMID: 18829532

Step 5. ARHGAP35 binds RASA1
phospho-RhoGAPp190 + vap -> p-Y1105-ARHGAP35:RASA1
Location: cytosol
PMID: 18829532

Step 6. Phosphorylated PXN recruits the CRK complex
phospho-Pax + CRK:DOCK180:ELMO1,ELMO2 -> p-Y31,Y118-PXN:CRK:DOCK180:ELMO1,ELMO2
Location: cytosol
Where:
  phospho-Pax: with O4'-phospho-L-tyrosine at 31, O4'-phospho-L-tyrosine at 118
  CRK:DOCK180:ELMO1,ELMO2 = complex of Ced-12, CRK, mbc(1-1865)
  p-Y31,Y118-PXN:CRK:DOCK180:ELMO1,ELMO2 = complex of phospho-Pax, CRK:DOCK180:ELMO1,ELMO2
PMID: 15572663
Followed by: step 7

Step 7. Activation of RAC1 by the PXN:CRK complex
RAC1:GDP [plasma membrane] + GTP [cytosol] -> RAC1:GTP [plasma membrane] + GDP [cytosol]
Catalyst: p-Y31,Y118-PXN:CRK:DOCK180:ELMO1,ELMO2 [cytosol], guanyl-nucleotide exchange factor activity
Where:
  RAC1:GDP = complex of RAC1, GDP
  RAC1:GTP = complex of GTP, RAC1
PMID: 15572663
Leads on, in another pathway, to: RAC1 and CDC42 activate PAK2 (in RHO GTPases activate PAKs); RAC1:GTP and PIP3 bind WAVE Regulatory Complex (WRC) (in Regulation of actin dynamics for phagocytic cup formation); Activation of PAKs by RAC1 and CDC42 (in CD28 dependent Vav1 pathway); RAC1 and CDC42 activate PAK3 (in RHO GTPases activate PAKs); RHOA,RHOB,RHOC,RAC1:GTP:PKN1,2,3 binds PDPK1:PIP3 (in RHO GTPases activate PKNs)

Participating genes (9): Ced-12, Crk, Pax, Rac1, Ras85D, Rho1, RhoGAPp190, mbc, vap